Exchange/demand reaction in Brevibacillus brevis FJAT 0809 GLX
Subsystem of AGORA2 Brevibacillus brevis FJAT 0809 GLX, a genome-scale metabolic model of Brevibacillus brevis FJAT 0809 GLX, version 2.01. It holds 190 reactions and 127 genes.

1. Demand for ATP, Cytosolic (DM_atp_c_)
   ATP + H2O → ADP + H+ + phosphate  (cytosol)
   MetaNetX MNXR892

2. DNA replication (dreplication)
   → DNA replication  (cytosol)
   Genes: (WP_016742640.1 or MYS_RS0122925) and MYS_RS0128035 and MYS_RS0122575 and (MYS_RS0114745 or MYS_RS0114625) and (MYS_RS0104020 or WP_016739386.1) and (MYS_RS0107470 or WP_016739981.1) and (MYS_RS0102395 or MYS_RS0127230) and (WP_016738726.1 or MYS_RS0100210) and MYS_RS0112905 and unknown gene and MYS_RS0107475 and MYS_RS0126770 and MYS_RS0100605 and MYS_RS0128040 and (WP_016739358.1 or MYS_RS0103845) and MYS_RS0103870 and MYS_RS0119125 and (MYS_RS0114740 or WP_016743259.1) and MYS_RS0107730 and MYS_RS0103865 and (WP_016743312.1 or MYS_RS0126970) and unknown gene and MYS_RS0112975

3. Protein biosynthesis (pbiosynthesis)
   → Protein biosynthesis  (cytosol)
   Genes: MYS_RS0124125 and MYS_RS0126705 and MYS_RS0103165 and MYS_RS0102950 and MYS_RS0124035 and (WP_016742000.1 or MYS_RS0119115) and MYS_RS0124145 and MYS_RS0124190 and MYS_RS0124170 and MYS_RS0106365 and MYS_RS0127285 and MYS_RS0122580 and MYS_RS0122905 and MYS_RS0124270 and MYS_RS0112630 and MYS_RS0124335 and MYS_RS0124155 and MYS_RS0103170 and MYS_RS0124120 and MYS_RS0124245 and MYS_RS0124195 and MYS_RS0124150 and (MYS_RS0124300 or MYS_RS0100690) and MYS_RS0118160 and MYS_RS0124160 and (MYS_RS0129230 or MYS_RS0113945 or MYS_RS0111950) and MYS_RS0114695 and MYS_RS0119035 and MYS_RS0126790 and MYS_RS0111030 and MYS_RS0104025 and MYS_RS0102175 and MYS_RS0114705 and MYS_RS0124080 and MYS_RS0124075 and MYS_RS0104015 and MYS_RS0104040 and MYS_RS0124040 and MYS_RS0100810 and MYS_RS0122830 and MYS_RS0114700 and MYS_RS0127180 and unknown gene and MYS_RS0124325 and MYS_RS0103880 and MYS_RS0119750 and MYS_RS0124280 and MYS_RS0124275 and MYS_RS0124085 and MYS_RS0124135 and MYS_RS0126815 and MYS_RS0108035 and MYS_RS0113015 and MYS_RS0124140 and MYS_RS0124175 and MYS_RS0124200 and MYS_RS0102005 and MYS_RS0124205 and MYS_RS0122540 and MYS_RS0102835 and (MYS_RS0116940 or MYS_RS0124130) and MYS_RS0102150 and MYS_RS0124210 and MYS_RS0102155 and MYS_RS0103240 and MYS_RS0108650 and MYS_RS0124065 and (WP_016740931.1 or MYS_RS0113180) and MYS_RS0124165 and MYS_RS0124110 and MYS_RS0124115 and MYS_RS0124240 and MYS_RS0124180 and MYS_RS0122910 and MYS_RS0124185 and MYS_RS0102940 and MYS_RS0102000

4. RNA transcription (rtranscription)
   → RNA transcription  (cytosol)
   Genes: MYS_RS0124070 and unknown gene and MYS_RS0127240 and (MYS_RS0103890 or WP_015894104.1) and (MYS_RS0100885 or WP_012685780.1 or MYS_RS0122930) and MYS_RS0104070 and MYS_RS0126810 and MYS_RS0124260 and MYS_RS0104075 and MYS_RS0124255 and MYS_RS0107960 and (WP_016743280.1 or MYS_RS0126765) and unknown gene

Boundary reactions, cytosol, leaves the system: 4-Hydroxy-benzyl alcohol; 5-deoxyribose; 5-Methylthio-D-ribose; S-Adenosyl-4-methylthio-2-oxobutanoate; Hydroquinone; Sodium; Biotin; 5-Deoxyadenosine; teichuronic acid (GlcA + GalNac, 45 repeating unit); [ThiS protein].

Boundary reactions, extracellular space, both ways: 2-Hydroxyphenylacetate; 2-Oxobutanoate; (3,4-dihydroxyphenyl)acetate; 3-Hydroxyphenylacetate; 5-Fluorouracil; 7-Aminoclonazepam; chenodeoxycholate; Acetoacetate; Acetaldehyde; N-acetyl-D-glucosamine; Adenosine; Adenosylcobalamin; 2-Oxoglutarate; D-alanine; L-alanine; L-alanyl-L-aspartate; L-alanyl-L-glutamine; L-alanyl-L-glutamate; L-alanylglycine; L-alanyl-L-histidine; L-alanyl-L-leucine; L-alanyl-L-threonine; Allantoin; 7-Amino Nitrozepam; L-arabinose; Arbutin; L-arginine; Arsenobetaine; arsenite; arsenate; L-aspartate; (R)-3-hydroxybutyrate; Biotin; Butyrate; calcium(2+); Cob(I)alamin; Cob(II)alamin; Cadmium; cellobiose; L-cysteinylglycine; Chloramphenicol; Cholate; Citrate; Chloride; Carbon dioxide; Co2+; crotonobetaine; Cu2+; Cytidine; Clonazepam; 2-deoxyadenosine; deoxycholic acid; Deoxycytidine; Gemcitabine; 2,2-Difluorodeoxyuridine; glycochenodeoxycholate; Deoxyguanosine; 5,6-Dihydro-5-fluorouracil; Deoxyinosine; 2-deoxy-D-ribose; Deoxyuridine; Ethanolamine; Ethanol; 5-Fluorocytosine; Fe2+; Fe3+; Ferrichrome; Folate; D-Fructose; Fumarate; D-Galactose; galactitol; D-Glucosamine; gamma-butyrobetaine; glycocholate; D-glucose; D-gluconate; L-glutamine; L-glutamate; Glycine; Glycyl-L-asparagine; Glycyl-L-aspartate; glycine betaine; Glycerol; Glycerol 3-phosphate; Gly-Cys; Glycyl-L-glutamine; Glycyl-L-glutamate; Glycylleucine; Glycyl-L-methionine; Glycylphenylalanine; Glycylproline; Glycyl-L-tyrosine; proton; Water; Hg2+; Hypoxanthine; L-isoleucine; Inosine; potassium; D-lactate; L-lactate; Lactulose; L-leucine; L-lysine; L-malate; Maltose; Maltohexaose; maltotriose; D-Mannose; mannotriose (beta-1,4); methanol; D-Methionine; L-methionine; L-methionyl-L-alanine; L-methionine-R-sulfoxide; L-Methionine Sulfoxide; magnesium; Mn2+; D-Mannitol; Molybdate; Menaquinone 7; Menaquinone 8; Sodium; Nicotinate; Nitrosochloramphenicol; Ammonium; NMN; Nitrite; Nitrate; Nitrazepam, Benzalin, Neozepam; O2; octadecanoate (n-C18:0); Ornithine; Lead; Protoheme; hydrogenphosphate; Pimelate; (R)-Pantothenate; Propionate; Diphosphate; Phenylpropanoate; L-proline; Putrescine; Pyridoxine; R406; R788 (Fostamatinib); D-ribose; Riboflavin; Salicin.

Boundary reactions, extracellular space, both ways: D-glucitol; D-serine; L-serine; Siroheme; sulfate; Spermidine; Stachyose; Succinate; Sucrose; Taurine; taurocholate; taurochenodeoxycholate; Taurodeoxycholic acid; Thiamin; Thymidine; Trehalose; thiosulfate(2-); uracil; Uridine; L-valine; Xanthine; Zinc.

Boundary reactions, cytosol, both ways: Produced biomass; Peptidoglycan polymer (n-1 subunits); Sulfur; Thiocarboxy-[ThiS protein].

Genes: WP_016742640.1, MYS_RS0122925, MYS_RS0128035, MYS_RS0122575, MYS_RS0114745, MYS_RS0114625, MYS_RS0104020, WP_016739386.1, MYS_RS0107470, WP_016739981.1, MYS_RS0102395, MYS_RS0127230, WP_016738726.1, MYS_RS0100210, MYS_RS0112905, MYS_RS0107475, MYS_RS0126770, MYS_RS0100605, MYS_RS0128040, WP_016739358.1, MYS_RS0103845, MYS_RS0103870, MYS_RS0119125, MYS_RS0114740, WP_016743259.1, MYS_RS0107730, MYS_RS0103865, WP_016743312.1, MYS_RS0126970, MYS_RS0112975, MYS_RS0124125, MYS_RS0126705, MYS_RS0103165, MYS_RS0102950, MYS_RS0124035, WP_016742000.1, MYS_RS0119115, MYS_RS0124145, MYS_RS0124190, MYS_RS0124170, MYS_RS0106365, MYS_RS0127285, MYS_RS0122580, MYS_RS0122905, MYS_RS0124270, MYS_RS0112630, MYS_RS0124335, MYS_RS0124155, MYS_RS0103170, MYS_RS0124120, MYS_RS0124245, MYS_RS0124195, MYS_RS0124150, MYS_RS0124300, MYS_RS0100690, MYS_RS0118160, MYS_RS0124160, MYS_RS0129230, MYS_RS0113945, MYS_RS0111950, MYS_RS0114695, MYS_RS0119035, MYS_RS0126790, MYS_RS0111030, MYS_RS0104025, MYS_RS0102175, MYS_RS0114705, MYS_RS0124080, MYS_RS0124075, MYS_RS0104015, MYS_RS0104040, MYS_RS0124040, MYS_RS0100810, MYS_RS0122830, MYS_RS0114700, MYS_RS0127180, MYS_RS0124325, MYS_RS0103880, MYS_RS0119750, MYS_RS0124280, MYS_RS0124275, MYS_RS0124085, MYS_RS0124135, MYS_RS0126815, MYS_RS0108035, MYS_RS0113015, MYS_RS0124140, MYS_RS0124175, MYS_RS0124200, MYS_RS0102005, MYS_RS0124205, MYS_RS0122540, MYS_RS0102835, MYS_RS0116940, MYS_RS0124130, MYS_RS0102150, MYS_RS0124210, MYS_RS0102155, MYS_RS0103240, MYS_RS0108650, MYS_RS0124065, WP_016740931.1, MYS_RS0113180, MYS_RS0124165, MYS_RS0124110, MYS_RS0124115, MYS_RS0124240, MYS_RS0124180, MYS_RS0122910, MYS_RS0124185, MYS_RS0102940, MYS_RS0102000, MYS_RS0124070, MYS_RS0127240, MYS_RS0103890, WP_015894104.1, MYS_RS0100885, WP_012685780.1, MYS_RS0122930, MYS_RS0104070, MYS_RS0126810, MYS_RS0124260, MYS_RS0104075, MYS_RS0124255, MYS_RS0107960, WP_016743280.1, MYS_RS0126765